# RNA biosynthesis > organelle machinery > transcriptional regulation > transcription factor (mTERF)

Organism: Oryza sativa ssp. japonica
Source: MapMan bin assignment (PLAZA 5.0)

Genes assigned to this bin (33):
- LOC9266609 (transcription termination factor MTERF4, chloroplastic)
- LOC107276037 (26S proteasome regulatory subunit 6B homolog)
- LOC4338741 (transcription termination factor MTERF4, chloroplastic)
- Os01g0374501
- LOC9270537 (pentatricopeptide repeat-containing protein At3g29230)
- LOC4332887 (protein SEEDLING LETHAL 1, chloroplastic)
- LOC4342349 (transcription termination factor MTERF2, chloroplastic)
- LOC4338743 (Transcription termination factor MTERF4, chloroplastic)
- LOC4346047 (transcription termination factor MTEF18, mitochondrial)
- Os02g0577501
- LOC4334719 (uncharacterized LOC4334719)
- LOC4330939 (transcription termination factor MTERF4, chloroplastic-like)
- LOC4350026 (transcription termination factor MTERF2, chloroplastic)
- LOC4350029 (uncharacterized LOC4350029)
- LOC4334343 (transcription termination factor MTEF1, chloroplastic)
- LOC4338789 (transcription termination factor MTERF8, chloroplastic)
- LOC4343734 (transcription termination factor MTERF9, chloroplastic)
- LOC4330735 (transcription termination factor MTERF8, chloroplastic)
- LOC4340536 (transcription termination factor MTERF4, chloroplastic)
- Os02g0602400
- LOC4342999 (transcription termination factor MTEF18, mitochondrial)
- LOC107277322 (transcription termination factor MTERF15, mitochondrial)
- LOC4340543 (transcription termination factor MTERF8, chloroplastic)
- LOC4338742 (transcription termination factor MTEF1, chloroplastic)
- LOC4350189 (uncharacterized LOC4350189)
- LOC4346032 (transcription termination factor MTERF6, chloroplastic/mitochondrial)
- LOC4340539 (transcription termination factor MTERF8, chloroplastic)
- LOC4330736 (transcription termination factor MTERF8, chloroplastic)
- LOC4337151 (transcription termination factor MTERF15, mitochondrial)
- LOC4343048 (transcription termination factor MTERF2, chloroplastic)
- LOC4340542 (transcription termination factor MTERF9, chloroplastic)
- LOC9267605 (transcription termination factor MTERF8, chloroplastic)
- LOC4340540 (transcription termination factor MTEF1, chloroplastic)

Identifier: 15.6.2.2
Parent bin: RNA biosynthesis > organelle machinery > transcriptional regulation
